Biosynthesis of type II polyketide backbone - Streptomyces tirandamycinicus
KEGG pathway stir01056
Organism: Streptomyces tirandamycinicus (Prokaryotes > Bacteria > Actinomycetota > Streptomyces)
Genes are placed on KEGG's reference pathway by orthology. The organism may not use every step.
Class: Metabolism > Metabolism of terpenoids and polyketides

Reactions:
* Malonyl-CoA => 3,5,7,9,11,13,15-Heptaoxo-hexadecanoyl-[acp]. 8 Malonyl-CoA + Acyl-carrier protein <=> 3,5,7,9,11,13,15-Heptaoxo-hexadecanoyl-[acp] + 8 CO2 + 8 CoA (R09258, EC 2.3.1.-). Catalysed by minimal PKS ketosynthase (KS/KS alpha): DDW44_27780; minimal PKS chain-length factor (CLF/KS beta): DDW44_27775; minimal PKS acyl carrier protein: DDW44_27915.
* 3,5,7,9,11,13,15-Heptaoxo-hexadecanoyl-[acp] <=> 7,9,12-Octaketide intermediate 1 (R09259). Catalysed by minimal PKS ketosynthase (KS/KS alpha): DDW44_27780; minimal PKS chain-length factor (CLF/KS beta): DDW44_27775; minimal PKS acyl carrier protein: DDW44_27915.
* 7,9,12-Octaketide intermediate 1 => 7,9,12-Octaketide intermediate 2. 7,9,12-Octaketide intermediate 1 + NADPH + H+ <=> 7,9,12-Octaketide intermediate 2 + NADP+ (R09262, EC 1.1.1.-). Catalysed by ketoreductase: DDW44_27855.
* 7,9,12-Octaketide intermediate 2 => 7,9,12-Octaketide intermediate 3. 7,9,12-Octaketide intermediate 2 <=> 7,9,12-Octaketide intermediate 3 + 2 H2O (R09265, EC 4.2.1.-). Catalysed by aromatase: DDW44_27850.
* Malonamoyl-[acyl-carrier protein] + Malonyl-CoA => 18-Carbamoyl-3,5,7,9,11,13,15,17-octaoxooctadecanoyl-[acp]. Malonamoyl-[acyl-carrier protein] + 8 Malonyl-CoA <=> 18-Carbamoyl-3,5,7,9,11,13,15,17-octaoxooctadecanoyl-[acp] + 8 CO2 + 8 CoA (R11516, EC 2.3.1.260). Catalysed by minimal PKS ketosynthase (KS/KS alpha): DDW44_27780; minimal PKS chain-length factor (CLF/KS beta): DDW44_27775; minimal PKS acyl carrier protein: DDW44_27915.
* 18-Carbamoyl-3,5,7,9,11,13,15,17-octaoxooctadecanoyl-[acp] => C-9 Reduced nonaketamide. 18-Carbamoyl-3,5,7,9,11,13,15,17-octaoxooctadecanoyl-[acp] + NADPH + H+ <=> C-9 Reduced nonaketamide + NADP+ (R06642, EC 1.1.1.-). Catalysed by ketoreductase: DDW44_27855.
* Malonyl-CoA => 3,5,7,9,11,13,15,17,19-Nonaoxo-eicosanoyl-[acp]. 10 Malonyl-CoA + Acyl-carrier protein <=> 3,5,7,9,11,13,15,17,19-Nonaoxo-eicosanoyl-[acp] + 10 CO2 + 10 CoA (R06643, EC 2.3.1.235, 2.3.1.-). Catalysed by minimal PKS ketosynthase (KS/KS alpha): DDW44_27780; minimal PKS chain-length factor (CLF/KS beta): DDW44_27775; minimal PKS acyl carrier protein: DDW44_27915.
* 7,9,12-Decaketide intermediate 1 => 7,9,12-Decaketide intermediate 2. 7,9,12-Decaketide intermediate 1 + NADPH + H+ <=> 7,9,12-Decaketide intermediate 2 + NADP+ (R09263, EC 1.1.1.-). Catalysed by ketoreductase: DDW44_27855.
* Acetyl-CoA + Malonyl-CoA => 3,5,7,9,11,13,15-Heptaoxo-hexadecanoyl-[acp]. Acetyl-CoA + 7 Malonyl-CoA + Acyl-carrier protein <=> 3,5,7,9,11,13,15-Heptaoxo-hexadecanoyl-[acp] + 7 CO2 + 7 CoA (R06635, EC 2.3.1.-). Catalysed by minimal PKS ketosynthase (KS/KS alpha): DDW44_27780; minimal PKS chain-length factor (CLF/KS beta): DDW44_27775; minimal PKS acyl carrier protein: DDW44_27915.
* Butanoyl-CoA + Malonyl-CoA => 3,5,7,9,11,13,15-Heptaoxo-octadecanoyl-[acp]. Butanoyl-CoA + 7 Malonyl-CoA + Acyl-carrier protein <=> 3,5,7,9,11,13,15-Heptaoxo-octadecanoyl-[acp] + 7 CO2 + 7 CoA (R06637, EC 2.3.1.-). Catalysed by minimal PKS ketosynthase (KS/KS alpha): DDW44_27780; minimal PKS chain-length factor (CLF/KS beta): DDW44_27775; minimal PKS acyl carrier protein: DDW44_27915.
* Malonyl-CoA + Propanoyl-CoA => 3,5,7,9,11,13,15,17,19-Nonaoxo-henicosanoyl-[acp]. Propanoyl-CoA + 9 Malonyl-CoA + Acyl-carrier protein <=> 3,5,7,9,11,13,15,17,19-Nonaoxo-henicosanoyl-[acp] + 9 CO2 + 9 CoA (R06644, EC 2.3.1.-). Catalysed by minimal PKS ketosynthase (KS/KS alpha): DDW44_27780; minimal PKS chain-length factor (CLF/KS beta): DDW44_27775; minimal PKS acyl carrier protein: DDW44_27915.
* Links 7,9,12-Decaketide intermediate 4 and 7,9,12-Decaketide intermediate 5. 7,9,12-Decaketide intermediate 4 + NADPH + H+ <=> 7,9,12-Decaketide intermediate 5 + NADP+ (R09264, EC 1.1.1.-). Catalysed by ketoreductase: DDW44_27855.
* Butanoyl-CoA + Malonyl-CoA => 3,5,7,9,11,13,15,17,19-Nonaoxo-docosanoyl-[acp]. Butanoyl-CoA + 9 Malonyl-CoA + Acyl-carrier protein <=> 3,5,7,9,11,13,15,17,19-Nonaoxo-docosanoyl-[acp] + 9 CO2 + 9 CoA (R06645, EC 2.3.1.-). Catalysed by minimal PKS ketosynthase (KS/KS alpha): DDW44_27780; minimal PKS chain-length factor (CLF/KS beta): DDW44_27775; minimal PKS acyl carrier protein: DDW44_27915.

Modules complete in this genome:
* Type II polyketide backbone biosynthesis, acyl-CoA + malonyl-CoA => polyketide (M00778)
